Nitrogen metabolism in Anopheles gambiae

Class: Energy metabolism. Proteins placed by automatic annotation (unreviewed entries).

Member: glutamate synthase (NADH) (EC 1.4.1.14). Genes: AGAP006360 (A0A453YSM0)
  2 L-glutamate + NAD(+) = L-glutamine + 2-oxoglutarate + NADH + H(+) [RHEA:13753]
